Clusters of the STRING functional association network
Organism: Acinetobacter guillouiae
Each line gives the genes, then the name.

AS4_21260, AS4_21280, AS4_21290, AS4_18500, GCA_000829655_04110, GCA_000829655_04111 -> Mixed, incl. Acetyltransferase (GNAT) domain, and Carboxylic acid binding
AS4_19970, AS4_19980, GCA_000829655_02134, GCA_000829655_02135, AS4_00430, GCA_000829655_04272 -> Mixed, incl. Peptidyl-lysine acetylation, and Nucleotidyltransferase domain
soxR, AS4_05980, AS4_05990, AS4_06010, AS4_06020 -> Mixed, incl. Transcription regulator MerR, DNA binding, and RutC-like superfamily
glpK, plsB, GCA_000829655_00423, GCA_000829655_00424, GCA_000829655_00425, GCA_000829655_00426, GCA_000829655_00427, AS4_30540, AS4_30530, AS4_30520, AS4_30510, AS4_30500, AS4_30490, phnW, phnX, GCA_000829655_00513, GCA_000829655_00514, GCA_000829655_00515, GCA_000829655_00516, GCA_000829655_00517, GCA_000829655_00518, GCA_000829655_00519, GCA_000829655_00520, GCA_000829655_00521, GCA_000829655_00522, GCA_000829655_00523, GCA_000829655_00524, GCA_000829655_00525, AS4_05350, aqpZ, AS4_31380, eutC, eutB, AS4_29140, AS4_29150, glpR, glpD, glpQ, gpsA, GCA_000829655_02481, AS4_37700, AS4_37710, AS4_37730, AS4_37740, AS4_37750, AS4_37760, plsB-2, AS4_41500, AS4_02240, aqpZ-2, AS4_00710, AS4_04000 -> Mixed, incl. Glycerophospholipid metabolism, and Carbohydrate transport
glpK, plsB, GCA_000829655_00513, GCA_000829655_00514, GCA_000829655_00515, GCA_000829655_00516, GCA_000829655_00517, GCA_000829655_00518, GCA_000829655_00519, GCA_000829655_00520, GCA_000829655_00521, GCA_000829655_00522, GCA_000829655_00523, GCA_000829655_00524, GCA_000829655_00525, AS4_05350, aqpZ, AS4_31380, eutC, eutB, AS4_29140, AS4_29150, glpR, glpD, glpQ, gpsA, GCA_000829655_02481, AS4_37700, AS4_37710, AS4_37730, AS4_37740, AS4_37750, AS4_37760, plsB-2, AS4_41500, AS4_02240, aqpZ-2, AS4_00710, AS4_04000 -> Mixed, incl. Glycerophospholipid metabolism, and Carbohydrate transport
glpK, plsB, GCA_000829655_00513, GCA_000829655_00514, GCA_000829655_00515, GCA_000829655_00516, GCA_000829655_00517, GCA_000829655_00518, GCA_000829655_00519, GCA_000829655_00520, GCA_000829655_00521, GCA_000829655_00522, GCA_000829655_00523, GCA_000829655_00524, GCA_000829655_00525, aqpZ, AS4_31380, glpR, glpD, gpsA, plsB-2, AS4_02240, aqpZ-2, AS4_00710, AS4_04000 -> Mixed, incl. Alditol phosphate metabolic process, and Carbohydrate transport
GCA_000829655_00513, GCA_000829655_00514, GCA_000829655_00515, GCA_000829655_00516, GCA_000829655_00517, GCA_000829655_00518, GCA_000829655_00519, GCA_000829655_00520, GCA_000829655_00521, GCA_000829655_00522, GCA_000829655_00523, GCA_000829655_00524, GCA_000829655_00525 -> Mixed, incl. Carbohydrate transport, and Pentose metabolic process
GCA_000829655_00515, GCA_000829655_00516, GCA_000829655_00517, GCA_000829655_00518, GCA_000829655_00519 -> Mixed, incl. Glycolate metabolic process, and ribose-5-phosphate isomerase activity
GCA_000829655_00520, GCA_000829655_00521, GCA_000829655_00522, GCA_000829655_00523, GCA_000829655_00524 -> Carbohydrate transport, and Dicarboxylic acid catabolic process
glpK, plsB, aqpZ, AS4_31380, glpR, glpD, gpsA, plsB-2, AS4_02240, aqpZ-2, AS4_00710, AS4_04000 -> Mixed, incl. Alditol phosphate metabolic process, and Aquaporin Z
glpK, plsB, glpD, gpsA, plsB-2 -> Alditol phosphate metabolic process, and GPAT/DHAPAT, C-terminal domain
pyrG, adk, dcd, AS4_20120, relA, ndk, gmk, spoT, ppx, nrdB, nrdA -> Mixed, incl. Guanosine tetraphosphate metabolic process, and Pyrimidine nucleoside triphosphate biosynthetic process
AS4_05350, eutC, eutB, AS4_29140, AS4_29150, glpQ, GCA_000829655_02481, AS4_37700, AS4_37710, AS4_37730, AS4_37740, AS4_37750, AS4_37760, AS4_41500 -> Mixed, incl. Bacterial microcompartment, and Glycerophosphodiester phosphodiesterase activity
AS4_05350, eutC, eutB, AS4_29140, AS4_29150, glpQ, AS4_41500 -> Mixed, incl. Ethanolamine metabolic process, and Alkaline phosphatase PhoX
adk, gmk, spoT, nrdB, nrdA -> Ribonucleoside-diphosphate reductase complex, and Nucleoside monophosphate phosphorylation
GCA_000829655_02481, AS4_37700, AS4_37710, AS4_37730, AS4_37740, AS4_37750, AS4_37760 -> Mixed, incl. Protein adenylylation, and Bacterial microcompartment
GCA_000829655_00423, GCA_000829655_00424, GCA_000829655_00425, GCA_000829655_00426, GCA_000829655_00427, AS4_30540, AS4_30530, AS4_30520, AS4_30510, AS4_30500, AS4_30490, phnW, phnX -> Mixed, incl. Organic phosphonate catabolic process, and Organic cation transport
AS4_30520, AS4_30510, AS4_30500, phnW, phnX -> Organic phosphonate catabolic process, and Organic cation transport
GCA_000829655_00423, GCA_000829655_00424, GCA_000829655_00425, GCA_000829655_00426, GCA_000829655_00427, AS4_30540 -> Mixed, incl. Serine aminopeptidase, S33, and TonB dependent receptor
copA, GCA_000829655_00258, GCA_000829655_00259, GCA_000829655_00260, GCA_000829655_00261, GCA_000829655_00509, GCA_000829655_00510, GCA_000829655_00511, tatA, tatB, tatC, tyrS, anmK, AS4_05390, tatA-2, tatB-2, tatC-2, AS4_35250, pcoB, pcoA, AS4_35520, GCA_000829655_01886, GCA_000829655_01887, GCA_000829655_01888, GCA_000829655_01889, GCA_000829655_01890, GCA_000829655_01891, GCA_000829655_01893, GCA_000829655_01894, GCA_000829655_01895, GCA_000829655_01896, benE1, GCA_000829655_02252, GCA_000829655_02253, GCA_000829655_02254, AS4_00750, tatA-3, tatB-3, tatC-3, AS4_05100, AS4_05090, AS4_05080, AS4_05070, mnmC, sodC, AS4_02980, feoB, feoA, xerD, dsbC -> Mixed, incl. TAT protein transport complex, and Copper ion binding
copA, GCA_000829655_00258, GCA_000829655_00259, GCA_000829655_00260, GCA_000829655_00261, GCA_000829655_00509, GCA_000829655_00510, GCA_000829655_00511, tatA, tatB, tatC, tyrS, anmK, AS4_05390, tatA-2, tatB-2, tatC-2, AS4_35250, pcoB, pcoA, AS4_35520, GCA_000829655_01886, GCA_000829655_01887, GCA_000829655_01888, GCA_000829655_01889, GCA_000829655_01890, GCA_000829655_01891, benE1, GCA_000829655_02252, GCA_000829655_02253, GCA_000829655_02254, AS4_00750, tatA-3, tatB-3, tatC-3, AS4_05100, AS4_05090, AS4_05080, AS4_05070, mnmC, sodC -> Mixed, incl. TAT protein transport complex, and Copper ion binding
copA, GCA_000829655_00258, GCA_000829655_00259, GCA_000829655_00260, GCA_000829655_00261, AS4_35250, pcoB, pcoA, AS4_35520, GCA_000829655_01886, GCA_000829655_01887, GCA_000829655_01888, GCA_000829655_01889, GCA_000829655_01890, GCA_000829655_01891, AS4_00750, sodC -> Mixed, incl. Copper ion homeostasis, and Multicopper oxidase
GCA_000829655_00258, GCA_000829655_00259, GCA_000829655_00260, GCA_000829655_00261, pcoB, pcoA, AS4_35520, GCA_000829655_01887, GCA_000829655_01888, GCA_000829655_01889, GCA_000829655_01890, GCA_000829655_01891 -> Copper ion binding, and HAMP (Histidine kinases, Adenylyl cyclases, Methyl binding proteins, Phosphatases) domain
GCA_000829655_01887, GCA_000829655_01888, GCA_000829655_01889, GCA_000829655_01890, GCA_000829655_01891 -> Cellular copper ion homeostasis, and Multicopper oxidase
copA, AS4_35250, GCA_000829655_01886, AS4_00750, sodC -> Heavy metal-associated domain, HMA, and Copper
GCA_000829655_00509, GCA_000829655_00510, GCA_000829655_00511, tatA, tatB, tatC, tyrS, anmK, AS4_05390, tatA-2, tatB-2, tatC-2, tatA-3, tatB-3, tatC-3, AS4_05100, AS4_05090, AS4_05080, AS4_05070, mnmC -> TAT protein transport complex, and PHP domain
GCA_000829655_00509, GCA_000829655_00510, GCA_000829655_00511, tatA, tatB, tatC, tatA-2, tatB-2, tatC-2, tatA-3, tatB-3, tatC-3 -> TAT protein transport complex
tatA, tatB, tatC, tatA-2, tatB-2, tatC-2 -> TAT protein transport complex
AS4_05100, AS4_05090, AS4_05080, AS4_05070, mnmC -> Mixed, incl. PHP domain, and Intracellular septation protein A
AS4_02980, feoB, feoA, xerD, dsbC -> Mixed, incl. DNA integration, and Nucleoside recognition
GCA_000829655_00192, GCA_000829655_00193, GCA_000829655_00198, GCA_000829655_00199, GCA_000829655_00200, GCA_000829655_00201, GCA_000829655_00202, cueR, GCA_000829655_00244, GCA_000829655_00245, GCA_000829655_00246, GCA_000829655_00247, AS4_02640, AS4_43320, AS4_43330, AS4_43340, AS4_43350, AS4_22200, GCA_000829655_01892, AS4_40710, GCA_000829655_03009, zitB, puuA, AS4_33080, AS4_14180, AS4_14160 -> Mixed, incl. Helix_turn_helix, mercury resistance, and Cation efflux family
GCA_000829655_00192, GCA_000829655_00199, GCA_000829655_00200, GCA_000829655_00201, GCA_000829655_00202, GCA_000829655_00244, GCA_000829655_00245, GCA_000829655_00246, GCA_000829655_00247, AS4_14180, AS4_14160 -> Mixed, incl. Cation efflux family, and Response to mercury ion
GCA_000829655_00192, GCA_000829655_00244, GCA_000829655_00245, GCA_000829655_00246, GCA_000829655_00247 -> Cation efflux family, and Aspartic-type peptidase activity
GCA_000829655_00193, GCA_000829655_00198, cueR, AS4_02640, AS4_43320, AS4_43330, AS4_43340, AS4_43350, AS4_22200, GCA_000829655_01892, AS4_40710, puuA, AS4_33080 -> Mixed, incl. Helix_turn_helix, mercury resistance, and Ammonia ligase activity
GCA_000829655_00193, GCA_000829655_00198, GCA_000829655_01892, AS4_40710, AS4_33080 -> Helix_turn_helix, mercury resistance, and Positive regulation of RNA biosynthetic process
mnmE, oxaA, AS4_43650, rnpA, rsmG, mnmG -> Mixed, incl. Protein carrier chaperone, and tRNA 5-end processing
AS4_05240, AS4_37090, AS4_37080, AS4_37060, AS4_26700, AS4_26480, AS4_32710, AS4_32720, tesA, dsdX, AS4_04590, AS4_04580, AS4_04550, truA, AS4_03580, pphA, AS4_14050, AS4_14040, AS4_14030, AS4_14020, AS4_14010, AS4_14000, AS4_13990, AS4_07570 -> Mostly uncharacterized, incl. CSLREA domain, and Putative hydrolase RBBP9/YdeN
AS4_37090, AS4_37080, AS4_37060, AS4_26700, AS4_32710, AS4_32720, tesA, dsdX, AS4_14050, AS4_14040, AS4_14030, AS4_14020, AS4_14010, AS4_14000, AS4_13990, AS4_07570 -> Mixed, incl. CSLREA domain, and Putative hydrolase RBBP9/YdeN
AS4_37090, AS4_37080, AS4_37060, AS4_32710, AS4_32720, tesA, AS4_07570 -> Mixed, incl. SGNH hydrolase superfamily, and ABC transporter, lipoprotein release, LolD-like
AS4_14050, AS4_14040, AS4_14030, AS4_14020, AS4_14010, AS4_14000, AS4_13990 -> Mixed, incl. CSLREA domain, and Regulation of DNA-templated DNA replication
